Organism: Ectopseudomonas toyotomiensis. Proteins placed by automatic annotation (unreviewed entries).

Member: pyruvate, water dikinase (EC 2.7.9.2). Genes: SAMN05216177_104343 (A0A1I5SN89)
  pyruvate + ATP + H2O = phosphoenolpyruvate + AMP + phosphate + 2 H(+) [RHEA:11364]
Member: glucose-6-phosphate isomerase (EC 5.3.1.9). Genes: pgi (SAMN05216177_10738, A0A1I5V2Y5)
  alpha-D-glucose 6-phosphate = beta-D-fructose 6-phosphate [RHEA:11816]
Member: triose-phosphate isomerase (EC 5.3.1.1). Genes: tpiA (SAMN05216177_10760, A0A1I5V486)
  D-glyceraldehyde 3-phosphate = dihydroxyacetone phosphate [RHEA:18585]
Member: phosphoenolpyruvate carboxykinase (ATP) (EC 4.1.1.49). Genes: pckA (SAMN05216177_102122, A0A1I5P4V4)
  oxaloacetate + ATP = phosphoenolpyruvate + ADP + CO2 [RHEA:18617]

Pathway: gluconeogenesis (carbohydrate biosynthesis) in Ectopseudomonas toyotomiensis.
